Fatty acid biosynthesis in Actinoplanes derwentensis

Class: Lipid metabolism. Proteins placed by automatic annotation (unreviewed entries).

Member: beta-ketoacyl-[acyl-carrier-protein] synthase III (EC 2.3.1.180). Genes: fabH (SAMN04489716_5290, A0A1H2C6L0)
  malonyl-[ACP] + acetyl-CoA + H(+) = 3-oxobutanoyl-[ACP] + CO2 + CoA [RHEA:12080]
Member: beta-ketoacyl-[acyl-carrier-protein] synthase I (EC 2.3.1.41); beta-ketoacyl-[acyl-carrier-protein] synthase II (EC 2.3.1.179). Genes: SAMN04489716_5292 (A0A1H2C743)
  a fatty acyl-[ACP] + malonyl-[ACP] + H(+) = a 3-oxoacyl-[ACP] + holo-[ACP] + CO2 [RHEA:22836]
  (9Z)-hexadecenoyl-[ACP] + malonyl-[ACP] + H(+) = 3-oxo-(11Z)-octadecenoyl-[ACP] + holo-[ACP] + CO2 [RHEA:55040]
Other members. Genes: acpP (SAMN04489716_5291, A0A1H2C699)
